Organism: Larkinella humicola. Proteins placed by automatic annotation (unreviewed entries).

Sub-pathway: GDP-L-fucose from GDP-alpha-D-mannose
Step 2 of 2: GDP-L-fucose synthase (EC 1.1.1.271). Genes: fcl (F0P93_17420, A0A5N1JIJ8), fcl (F0P93_12730, A0A5N1JJG6)
  GDP-beta-L-fucose + NADP(+) = GDP-4-dehydro-alpha-D-rhamnose + NADPH + H(+) [RHEA:18885]

Pathway: GDP-L-fucose biosynthesis via de novo pathway (nucleotide-sugar biosynthesis) in Larkinella humicola.
